Hydrogen sulfide biosynthesis in Allochromatium warmingii

Class: Sulfur metabolism. Proteins placed by automatic annotation (unreviewed entries).

Sub-pathway: sulfite from sulfate
Step 1 of 3: sulfate adenylyltransferase (EC 2.7.7.4). Genes: sat (SAMN05421644_1402, A0A1H3I4M2)
  sulfate + ATP + H(+) = adenosine 5'-phosphosulfate + diphosphate [RHEA:18133]
Step 2 of 3: adenylyl-sulfate kinase (EC 2.7.1.25). Genes: cysC (SAMN05421644_14011, A0A1H3I5F8)
  adenosine 5'-phosphosulfate + ATP = 3'-phosphoadenylyl sulfate + ADP + H(+) [RHEA:24152]
